Amino acid metabolism > biosynthesis > aspartate family > aspartate-derived amino acids > methionine > salvage pathway > acireductone dioxygenase (ARD)
Ceratophyllum demersum, MapMan bin assignment (PLAZA 5.0)

Identifier: 4.1.2.2.6.4.5
Parent bin: Amino acid metabolism > biosynthesis > aspartate family > aspartate-derived amino acids > methionine > salvage pathway

Genes assigned to this bin (2):
- CDE05G3174
- CDE02G4119
